A KEGG organism pathway
Organism: Nonlabens ponticola (Prokaryotes > Bacteria > Bacteroidota > Nonlabens)
Genes are placed on KEGG's reference pathway by orthology. The organism may not use every step.
Only part of this genome's gene assignments is listed here.

## Reactions
  3-Chloro-2-methyldienelactone => 3-Chloro-2-methylmaleylacetate. 3-Chloro-2-methyldienelactone + H2O <=> 3-Chloro-2-methylmaleylacetate (R09220, EC 3.1.1.45). Catalysed by carboxymethylenebutenolidase: EJ995_08920.
  2-Chloro-5-methyl-cis-dienelactone => 2-Chloro-5-methylmaleylacetate. 2-Chloro-5-methyl-cis-dienelactone + H2O <=> 2-Chloro-5-methylmaleylacetate (R09222, EC 3.1.1.45). Catalysed by carboxymethylenebutenolidase: EJ995_08920.

Name of this pathway: Toluene degradation - Nonlabens ponticola
KEGG pathway noj00623
Class: Metabolism > Xenobiotics biodegradation and metabolism
